Organism: Acidipropionibacterium jensenii. Proteins placed by automatic annotation (unreviewed entries).

Sub-pathway: cob(II)yrinate a,c-diamide from precorrin-2 (aerobic route)
Step 9 of 10: hydrogenobyrinic acid a,c-diamide synthase (glutamine-hydrolyzing) (EC 6.3.5.9). Genes: cobB_1 (NCTC13652_01682, A0A448NZU8)
  hydrogenobyrinate + 2 L-glutamine + 2 ATP + 2 H2O = hydrogenobyrinate a,c-diamide + 2 L-glutamate + 2 ADP + 2 phosphate + 2 H(+) [RHEA:12544]

Sub-pathway: adenosylcobalamin from cob(II)yrinate a,c-diamide
Step 2 of 7: corrinoid adenosyltransferase (EC 2.5.1.17). Genes: NCTC13652_00167 (A0A3S4VHD9)
  2 cob(II)yrinate a,c diamide + reduced [electron-transfer flavoprotein] + 2 ATP = 2 adenosylcob(III)yrinate a,c-diamide + 2 triphosphate + oxidized [electron-transfer flavoprotein] + 3 H(+) [RHEA:11528]
  2 cob(II)alamin + reduced [electron-transfer flavoprotein] + 2 ATP = 2 adenosylcob(III)alamin + 2 triphosphate + oxidized [electron-transfer flavoprotein] + 3 H(+) [RHEA:28671]
Step 5 of 7: adenosylcobinamide-phosphate guanylyltransferase (EC 2.7.7.62); adenosylcobinamide kinase (EC 2.7.1.156). Genes: cobP (NCTC13652_01686, A0A448NZU4)
  adenosylcob(III)inamide phosphate + GTP + H(+) = adenosylcob(III)inamide-GDP + diphosphate [RHEA:22712]
  adenosylcob(III)inamide + GTP = adenosylcob(III)inamide phosphate + GDP + H(+) [RHEA:15765]
  adenosylcob(III)inamide + ATP = adenosylcob(III)inamide phosphate + ADP + H(+) [RHEA:15769]
Step 7 of 7: adenosylcobinamide-GDP ribazoletransferase (EC 2.7.8.26). Genes: cobS (NCTC13652_01687, A0A448NZV0)
  alpha-ribazole + adenosylcob(III)inamide-GDP = adenosylcob(III)alamin + GMP + H(+) [RHEA:16049]
  alpha-ribazole 5'-phosphate + adenosylcob(III)inamide-GDP = adenosylcob(III)alamin 5'-phosphate + GMP + H(+) [RHEA:23560]

Not placed at a step:
Other members. Genes: cobQ_2 (NCTC13652_02864, A0A3Q9UK46), cobK (NCTC13652_01684, A0A3S4V798), cobD (NCTC13652_02863, A0A3S4VLN5), cbiM (NCTC13652_01676, A0A3S4YPL5), cobI (NCTC13652_02865, A0A3S5EVF6), cobH (NCTC13652_01675, A0A448NZX4), cobL (NCTC13652_01680, A0A448NZZ3), cbiH (NCTC13652_02867, A0A448P363)

Pathway: adenosylcobalamin biosynthesis (cofactor biosynthesis) in Acidipropionibacterium jensenii.
